Organism: Solanum lycopersicum
Source: MapMan bin assignment (PLAZA 5.0)

Genes assigned to this bin (3):
- LOC101245356 (ribosomal protein L7Ae/L30e/S12e/Gadd45 family protein)
- LOC101254162 (large ribosomal subunit protein eL30)
- Solyc01g009100.4

MapMan bin: Protein biosynthesis > ribosome biogenesis > large ribosomal subunit (LSU) > LSU proteome > component RPL30
Identifier: 17.1.2.1.31
Parent bin: Protein biosynthesis > ribosome biogenesis > large ribosomal subunit (LSU) > LSU proteome
